Cholesterol metabolism in Enterococcus faecalis ERR2230084
Subsystem of AGORA2 Enterococcus faecalis ERR2230084, a genome-scale metabolic model of Enterococcus faecalis ERR2230084, version 2.01. It holds 4 reactions and 5 genes.

reaction | equation | compartment | EC | gene rule | PMID
Dimethylallyltranstransferase | Dimethylallyl diphosphate + Isopentenyl diphosphate => Geranyl diphosphate + Diphosphate | cytosol | 2.5.1.1 | unknown genes and ERR2230084.contigs.RAST.CDS.793 | -
Geranyltranstransferase | Geranyl diphosphate + Isopentenyl diphosphate => Farnesyl diphosphate + Diphosphate | cytosol | 2.5.1.10 | unknown genes and ERR2230084.contigs.RAST.CDS.793 | -
Farnesyltranstransferase | Farnesyl diphosphate + Isopentenyl diphosphate => 2-trans,6-trans,10-trans-geranylgeranyl diphosphate(3-) + Diphosphate | cytosol | 2.5.1.29 | (ERR2230084.contigs.RAST.CDS.643 or ERR2230084.contigs.RAST.CDS.15) or ERR2230084.contigs.RAST.CDS.16 | -
Farnesyltranstransferase (Trans, Trans, Cis-Geranylgeranyl Diphosphate-Generating) | Farnesyl diphosphate + Isopentenyl diphosphate => Diphosphate + trans,trans,cis-Geranylgeranyl diphosphate | cytosol | 2.5.1.- | ERR2230084.contigs.RAST.CDS.1738 | -

Genes: ERR2230084.contigs.RAST.CDS.793, ERR2230084.contigs.RAST.CDS.643, ERR2230084.contigs.RAST.CDS.15, ERR2230084.contigs.RAST.CDS.16, ERR2230084.contigs.RAST.CDS.1738